# RNA processing > RNA homeostasis > NGD No-Go Decay > peptidyl-tRNA hydrolase (VMS1)

Organism: Cucumis sativus
Source: MapMan bin assignment (MapMan store resource 536)

Genes assigned to this bin (1):
- csav3_3g009540

Identifier: 16.4.7.3
Parent bin: RNA processing > RNA homeostasis > NGD No-Go Decay
